Pathway: Biosynthesis of unsaturated fatty acids - Shewanella mangrovisoli
KEGG pathway smay01040
Organism: Shewanella mangrovisoli (Prokaryotes > Bacteria > other Gammaproteobacteria > Shewanella)
Genes are placed on KEGG's reference pathway by orthology. The organism may not use every step.
Class: Metabolism > Lipid metabolism

[Reactions]
* Palmitoyl-CoA => Hexadecanoic acid. Palmitoyl-CoA + H2O <=> CoA + Hexadecanoic acid (R01274, EC 3.1.2.2, 3.1.2.20, 3.1.2.-). Catalysed by acyl-CoA thioesterase I: K0H60_08000; acyl-CoA thioesterase II: tesB (K0H60_08765).
* Stearoyl-CoA => Oleoyl-CoA. Stearoyl-CoA + 2 Ferrocytochrome b5 + Oxygen + 2 H+ <=> Oleoyl-CoA + 2 Ferricytochrome b5 + 2 H2O (R02222, EC 1.14.19.1). Catalysed by stearoyl-CoA desaturase (Delta-9 desaturase): K0H60_01140.
* Palmitoyl-CoA => Palmitoleoyl-CoA. Palmitoyl-CoA + 2 Ferrocytochrome b5 + Oxygen + 2 H+ <=> Palmitoleoyl-CoA + 2 Ferricytochrome b5 + 2 H2O (R12173, EC 1.14.19.1). Catalysed by stearoyl-CoA desaturase (Delta-9 desaturase): K0H60_01140.
